Organism: Niveispirillum cyanobacteriorum TH16, genome GCF_002868735.1 (Alphaproteobacteria); 14 of 16 orthologous groups of one pathway present.

- GltA, Citrate synthase (COG0372; EC 2.3.3.16): C0V82_RS05990 (WP_102111547.1, 442 aa), C0V82_RS17970 (WP_102113819.1, 387 aa), C0V82_RS22515 (WP_102114685.1, 258 aa), C0V82_RS23940 (WP_102114924.1, 354 aa), C0V82_RS23945 (WP_102114925.1, 394 aa)
- AcnA, Aconitase A (COG1048; EC 4.2.1.3): C0V82_RS09320 (WP_102112100.1, 901 aa), C0V82_RS17975 (WP_102113820.1, 878 aa)
- Icd, Isocitrate dehydrogenase (COG0538; EC 1.1.1.42): C0V82_RS05695 (WP_102111494.1, 405 aa)
- LeuB, Isocitrate dehydrogenase (COG0473; EC 1.1.1.42): C0V82_RS04195 (WP_102111246.1, 483 aa), C0V82_RS14530 (WP_102112925.1, 370 aa), C0V82_RS19380 (WP_102114053.1, 356 aa)
- SucA, 2-oxoglutarate dehydrogenase complex, dehydrogenase (E1) component (COG0567; EC 1.2.4.2): C0V82_RS11135 (WP_102112409.1, 979 aa)
- SucD, Succinyl-CoA synthetase, alpha subunit (COG0074; EC 6.2.1.5): C0V82_RS10470 (WP_102112293.1, 290 aa)
- SucC, Succinyl-CoA synthetase, beta subunit (COG0045; EC 6.2.1.5): C0V82_RS10465 (WP_102112292.1, 398 aa)
- SdhA, Succinate dehydrogenase, flavoprotein subunit (COG1053; EC 1.3.5.1): C0V82_RS07070 (WP_102111718.1, 596 aa), C0V82_RS14455 (WP_199772420.1, 540 aa), C0V82_RS17425 (WP_102113732.1, 461 aa)
- SdhB/FrdB, Succinate dehydrogenase, Fe-S protein subunit (COG0479; EC 1.3.5.1): C0V82_RS07075 (WP_054167015.1, 260 aa)
- TtdA, Fumarate hydratase class I, N-terminal domain (COG1951; EC 4.2.1.2): C0V82_RS20895 (WP_102114294.1, 540 aa)
- FumA, Fumarate hydratase class I, C-terminal domain (COG1838; EC 4.2.1.2): C0V82_RS20895 (WP_102114294.1, 540 aa)
- FumC, Fumarase hydratase, class II (COG0114; EC 4.2.1.2): C0V82_RS07815 (WP_102111849.1, 464 aa)
- Mdh, Malate dehydrogenase (COG0039; EC 1.1.1.37): C0V82_RS10450 (WP_102112290.1, 321 aa)
- AllD, Malate dehydrogenase (COG2055; EC 1.1.1.37): C0V82_RS01495 (WP_102110821.1, 333 aa)
Not found in this genome: AcnB (COG1049), IcdM (COG2838)

Pathway or system: TCA cycle.
